NAD(+) biosynthesis in Colletotrichum incanum

Class: Cofactor biosynthesis. Proteins placed by automatic annotation (unreviewed entries).

Sub-pathway: nicotinate D-ribonucleotide from nicotinate
Step 1 of 1: nicotinate phosphoribosyltransferase (EC 6.3.4.21). Genes: CI238_04588 (A0A162N519)
  5-phospho-alpha-D-ribose 1-diphosphate + nicotinate + ATP + H2O = nicotinate beta-D-ribonucleotide + ADP + phosphate + diphosphate [RHEA:36163]

Sub-pathway: quinolinate from L-kynurenine
Step 2 of 3: kynureninase (EC 3.7.1.3). Genes: BNA5 (CI238_09901, A0A161W998)
  L-kynurenine + H2O = anthranilate + L-alanine + H(+) [RHEA:16813]
  3-hydroxy-L-kynurenine + H2O = 3-hydroxyanthranilate + L-alanine + H(+) [RHEA:25143]
Step 3 of 3: 3-hydroxyanthranilate 3,4-dioxygenase (EC 1.13.11.6). Genes: BNA1 (CI238_06614, A0A167C9D4)
  3-hydroxyanthranilate + O2 = (2Z,4Z)-2-amino-3-carboxymuconate 6-semialdehyde [RHEA:17953]

Sub-pathway: nicotinate D-ribonucleotide from quinolinate
Step 1 of 1: nicotinate-nucleotide diphosphorylase (carboxylating) (EC 2.4.2.19). Genes: CI238_05999 (A0A167DAV0)
  nicotinate beta-D-ribonucleotide + CO2 + diphosphate = quinolinate + 5-phospho-alpha-D-ribose 1-diphosphate + 2 H(+) [RHEA:12733]

Sub-pathway: deamido-NAD(+) from nicotinate D-ribonucleotide
Step 1 of 1: nicotinate-nucleotide adenylyltransferase (EC 2.7.7.18); nicotinamide-nucleotide adenylyltransferase (EC 2.7.7.1). Genes: CI238_11548 (A0A167CM19)
  nicotinate beta-D-ribonucleotide + ATP + H(+) = deamido-NAD(+) + diphosphate [RHEA:22860]
  beta-nicotinamide D-ribonucleotide + ATP + H(+) = diphosphate + NAD(+) [RHEA:21360]

Sub-pathway: NAD(+) from deamido-NAD(+) (L-Gln route)
Step 1 of 1: NAD(+) synthase (glutamine-hydrolyzing) (EC 6.3.5.1). Genes: CI238_00653 (A0A166M3X7)
  deamido-NAD(+) + L-glutamine + ATP + H2O = L-glutamate + AMP + diphosphate + NAD(+) + H(+) [RHEA:24384]
